Organism: Cotesia typhae. Proteins placed by automatic annotation (unreviewed entries).

Member: fructose-bisphosphatase (EC 3.1.3.11). Genes: G9C98_001819 (A0A8J5V0U6)
  beta-D-fructose 1,6-bisphosphate + H2O = beta-D-fructose 6-phosphate + phosphate [RHEA:11064]
Member: triose-phosphate isomerase (EC 5.3.1.1). Genes: G9C98_000433 (A0A8J5R791)
  D-glyceraldehyde 3-phosphate = dihydroxyacetone phosphate [RHEA:18585]

Pathway: gluconeogenesis (carbohydrate biosynthesis) in Cotesia typhae.
